UDP-alpha-D-glucuronate biosynthesis in Tsukamurella paurometabola DSM 20162

Class: Nucleotide-sugar biosynthesis. Proteins placed by automatic annotation (unreviewed entries).

Sub-pathway: UDP-alpha-D-glucuronate from UDP-alpha-D-glucose
Step 1 of 1: UDP-glucose 6-dehydrogenase (EC 1.1.1.22). Genes: Tpau_2984 (D5UU77)
  UDP-alpha-D-glucose + 2 NAD(+) + H2O = UDP-alpha-D-glucuronate + 2 NADH + 3 H(+) [RHEA:23596]
